Aminoacyl-tRNA synthetases in Marinobacterium aestuarii ST58-10

Genome GCF_001651805.1 (Gammaproteobacteria); 22 of 26 orthologous groups present.

- AlaS, Alanyl-tRNA synthetase (COG0013; EC 6.1.1.7): A8C75_RS03450 (WP_067378159.1, 865 aa)
  tRNA(Ala) + L-alanine + ATP = L-alanyl-tRNA(Ala) + AMP + diphosphate
- ArgS, Arginyl-tRNA synthetase (COG0018; EC 6.1.1.19): A8C75_RS01925 (WP_067377331.1, 586 aa)
  tRNA(Arg) + L-arginine + ATP = L-arginyl-tRNA(Arg) + AMP + diphosphate
- AspS, Aspartyl-tRNA synthetase (COG0173; EC 6.1.1.12): A8C75_RS07745 (WP_067380325.1, 587 aa)
  tRNA(Asp) + L-aspartate + ATP = L-aspartyl-tRNA(Asp) + AMP + diphosphate
- CysS, Cysteinyl-tRNA synthetase (COG0215; EC 6.1.1.16): A8C75_RS11340 (WP_067382158.1, 461 aa)
  tRNA(Cys) + L-cysteine + ATP = L-cysteinyl-tRNA(Cys) + AMP + diphosphate
- GatA, Asp-tRNAAsn/Glu-tRNAGln amidotransferase A subunit or related amidase (COG0154; EC 6.3.5.7): A8C75_RS05710 (WP_067379323.1, 485 aa), A8C75_RS17720 (WP_067385457.1, 470 aa), A8C75_RS17815 (WP_067385490.1, 463 aa), A8C75_RS17845 (WP_067385498.1, 477 aa)
  L-glutamyl-tRNA(Gln) + L-glutamine + ATP + H2O = L-glutaminyl-tRNA(Gln) + L-glutamate + ADP + phosphate + H(+)
- GatB, Asp-tRNAAsn/Glu-tRNAGln amidotransferase B subunit (COG0064): A8C75_RS05705 (WP_067379320.1, 484 aa)
- GatC, Asp-tRNAAsn/Glu-tRNAGln amidotransferase C subunit (COG0721): A8C75_RS05715 (WP_067379324.1, 95 aa)
- GlyS, Glycyl-tRNA synthetase beta subunit (COG0751; EC 6.1.1.14): A8C75_RS00075 (WP_067376354.1, 693 aa)
  tRNA(Gly) + glycine + ATP = glycyl-tRNA(Gly) + AMP + diphosphate
- GlyQ, Glycyl-tRNA synthetase alpha subunit (COG0752; EC 6.1.1.14): A8C75_RS00080 (WP_067376356.1, 323 aa)
  tRNA(Gly) + glycine + ATP = glycyl-tRNA(Gly) + AMP + diphosphate
- HisS, Histidyl-tRNA synthetase (COG0124; EC 6.1.1.21): A8C75_RS17440 (WP_067385362.1, 425 aa)
  tRNA(His) + L-histidine + ATP = L-histidyl-tRNA(His) + AMP + diphosphate + H(+)
- IleS, Isoleucyl-tRNA synthetase (COG0060; EC 6.1.1.5): A8C75_RS21045 (WP_067386311.1, 938 aa)
  tRNA(Ile) + L-isoleucine + ATP = L-isoleucyl-tRNA(Ile) + AMP + diphosphate
- LeuS, Leucyl-tRNA synthetase (COG0495; EC 6.1.1.4): A8C75_RS02690 (WP_067377743.1, 864 aa)
  tRNA(Leu) + L-leucine + ATP = L-leucyl-tRNA(Leu) + AMP + diphosphate
- LysU, Lysyl-tRNA synthetase (class II) (COG1190; EC 6.1.1.6): A8C75_RS17900 (WP_067385515.1, 505 aa)
  tRNA(Lys) + L-lysine + ATP = L-lysyl-tRNA(Lys) + AMP + diphosphate
- MetG, Methionyl-tRNA synthetase (COG0143; EC 6.1.1.10): A8C75_RS15000 (WP_067384074.1, 680 aa)
  tRNA(Met) + L-methionine + ATP = L-methionyl-tRNA(Met) + AMP + diphosphate
- PheS, Phenylalanyl-tRNA synthetase alpha subunit (COG0016; EC 6.1.1.20): A8C75_RS16695 (WP_067385002.1, 327 aa)
  tRNA(Phe) + L-phenylalanine + ATP = L-phenylalanyl-tRNA(Phe) + AMP + diphosphate + H(+)
- PheT, Phenylalanyl-tRNA synthetase beta subunit (COG0072; EC 6.1.1.20): A8C75_RS16690 (WP_067384999.1, 792 aa)
  tRNA(Phe) + L-phenylalanine + ATP = L-phenylalanyl-tRNA(Phe) + AMP + diphosphate + H(+)
- ProS, Prolyl-tRNA synthetase (COG0442; EC 6.1.1.15): A8C75_RS13185 (WP_067383122.1, 572 aa)
  tRNA(Pro) + L-proline + ATP = L-prolyl-tRNA(Pro) + AMP + diphosphate
- SerS, Seryl-tRNA synthetase (COG0172; EC 6.1.1.11): A8C75_RS12120 (WP_067382576.1, 424 aa)
  (1) tRNA(Ser) + L-serine + ATP = L-seryl-tRNA(Ser) + AMP + diphosphate + H(+). (2) tRNA(Sec) + L-serine + ATP = L-seryl-tRNA(Sec) + AMP + diphosphate + H(+)
- TrpS, Tryptophanyl-tRNA synthetase (COG0180; EC 6.1.1.2): A8C75_RS16915 (WP_067385117.1, 427 aa)
  tRNA(Trp) + L-tryptophan + ATP = L-tryptophyl-tRNA(Trp) + AMP + diphosphate + H(+)
- TyrS, Tyrosyl-tRNA synthetase (COG0162; EC 6.1.1.1): A8C75_RS22065 (WP_067386599.1, 433 aa)
  tRNA(Tyr) + L-tyrosine + ATP = L-tyrosyl-tRNA(Tyr) + AMP + diphosphate + H(+)
- ThrS, Threonyl-tRNA synthetase (COG0441; EC 6.1.1.3): A8C75_RS16715 (WP_067385007.1, 638 aa)
  tRNA(Thr) + L-threonine + ATP = L-threonyl-tRNA(Thr) + AMP + diphosphate + H(+)
- ValS, Valyl-tRNA synthetase (COG0525; EC 6.1.1.9): A8C75_RS17990 (WP_067385551.1, 951 aa)
  tRNA(Val) + L-valine + ATP = L-valyl-tRNA(Val) + AMP + diphosphate
Not found in this genome: AsnS (COG0017), GRS1 (COG0423), LysS (COG1384), SepRS (COG2024)
